Organism: Actinidia chinensis
Source: MapMan bin assignment (PLAZA 5.0)

UDP-N-acetylglucosamine O-acyltransferase (1):
Actinidia25263

UDP-3-O-acyl N-acetylglucosamine deacetylase (1):
Actinidia38440

UDP-3-O-(3-hydroxymyristoyl)glucosamine N-acyltransferase (2):
Actinidia05538, Actinidia26953

Synthase (1):
Actinidia29202

Tetra-acyl-disaccharide kinase (1):
Actinidia05088

3-deoxy-D-manno-octulosonic acid (Kdo) transferase (1):
Actinidia39872

MapMan bin: Lipid metabolism > lipid A biosynthesis
Identifier: 5.6
Parent bin: Lipid metabolism
Child terms with annotated genes: Lipid metabolism > lipid A biosynthesis > UDP-N-acetylglucosamine O-acyltransferase (LpxA) (1); Lipid metabolism > lipid A biosynthesis > UDP-3-O-acyl N-acetylglucosamine deacetylase (LpxC) (1); Lipid metabolism > lipid A biosynthesis > UDP-3-O-(3-hydroxymyristoyl)glucosamine N-acyltransferase (LpxD) (2); Lipid metabolism > lipid A biosynthesis > lipid-A-disaccharide synthase (LpxB) (1); Lipid metabolism > lipid A biosynthesis > tetra-acyl-disaccharide kinase (LpxK) (1); Lipid metabolism > lipid A biosynthesis > 3-deoxy-D-manno-octulosonic acid (Kdo) transferase (KdtA) (1)
